L-leucine biosynthesis in Microcella alkalica

Class: Amino-acid biosynthesis. Proteins placed by automatic annotation (unreviewed entries).

Sub-pathway: L-leucine from 3-methyl-2-oxobutanoate
Step 1 of 4: 2-isopropylmalate synthase (EC 2.3.3.13). Genes: leuA (FHX53_000491, A0A839E5X3)
  3-methyl-2-oxobutanoate + acetyl-CoA + H2O = (2S)-2-isopropylmalate + CoA + H(+) [RHEA:21524]
Step 2 of 4: 3-isopropylmalate dehydratase (EC 4.2.1.33). Genes: leuD (FHX53_000133, A0A839E1K1), leuC (FHX53_000132, A0A839E9Z2)
  (2R,3S)-3-isopropylmalate = (2S)-2-isopropylmalate [RHEA:32287]
Step 3 of 4: 3-isopropylmalate dehydrogenase (EC 1.1.1.85). Genes: leuB (FHX53_000067, A0A839E5T2)
  (2R,3S)-3-isopropylmalate + NAD(+) = 4-methyl-2-oxopentanoate + CO2 + NADH [RHEA:32271]
Step 4 of 4: branched-chain-amino-acid transaminase (EC 2.6.1.42). Genes: FHX53_000068 (A0A839E8H3)
  L-isoleucine + 2-oxoglutarate = (S)-3-methyl-2-oxopentanoate + L-glutamate [RHEA:24801]
  L-valine + 2-oxoglutarate = 3-methyl-2-oxobutanoate + L-glutamate [RHEA:24813]
  L-leucine + 2-oxoglutarate = 4-methyl-2-oxopentanoate + L-glutamate [RHEA:18321]
